Organism: Helianthus annuus
Source: MapMan bin assignment (PLAZA 5.0)

Hydroxyproline-rich glycoprotein activities (79):
HanXRQChr01g0000961, HanXRQChr01g0000971, HanXRQChr01g0004111, HanXRQChr01g0022311, HanXRQChr01g0030601, HanXRQChr02g0038501, HanXRQChr02g0045381, HanXRQChr02g0050331, HanXRQChr02g0052891, HanXRQChr02g0055681, HanXRQChr03g0068311, HanXRQChr03g0072131, HanXRQChr03g0075061, HanXRQChr03g0077861, HanXRQChr03g0085001, HanXRQChr04g0105451, HanXRQChr04g0112081, HanXRQChr04g0117421, HanXRQChr04g0119001, HanXRQChr04g0126431, HanXRQChr04g0126631, HanXRQChr05g0134901, HanXRQChr05g0138021, HanXRQChr05g0151811, HanXRQChr06g0171441,
HanXRQChr06g0173181, HanXRQChr07g0194521, HanXRQChr07g0196591, HanXRQChr07g0196601, HanXRQChr07g0196741, HanXRQChr07g0201711, HanXRQChr08g0212641, HanXRQChr08g0223581, HanXRQChr08g0233371, HanXRQChr09g0251691, HanXRQChr09g0255591, HanXRQChr09g0268571, HanXRQChr09g0271421, HanXRQChr09g0272741, HanXRQChr10g0278401, HanXRQChr10g0282221, HanXRQChr10g0291171, HanXRQChr10g0300691, HanXRQChr10g0303391, HanXRQChr10g0310011, HanXRQChr10g0310021, HanXRQChr10g0310031, HanXRQChr10g0310041, HanXRQChr10g0316921, HanXRQChr11g0322501,
HanXRQChr11g0323881, HanXRQChr11g0336911, HanXRQChr11g0347571, HanXRQChr11g0350861, HanXRQChr12g0355651, HanXRQChr12g0373921, HanXRQChr13g0403511, HanXRQChr13g0403801, HanXRQChr13g0405111, HanXRQChr13g0425621, HanXRQChr14g0435961, HanXRQChr14g0451431, HanXRQChr14g0452971, HanXRQChr14g0452981, HanXRQChr14g0453271, HanXRQChr14g0455481, HanXRQChr14g0462721, HanXRQChr15g0480831, HanXRQChr15g0481611, HanXRQChr15g0488631, HanXRQChr15g0493031, HanXRQChr15g0493041, HanXRQChr16g0503411, HanXRQChr17g0537321, HanXRQChr17g0537351,
HanXRQChr17g0542941, HanXRQChr17g0554881, HanXRQChr17g0557051, HanXRQChr17g0564241

Expansin activities (46):
HanXRQChr13g0414031, HanXRQChr06g0178721, HanXRQChr16g0503121, HanXRQChr14g0443481, HanXRQChr13g0386941, HanXRQChr17g0553561, HanXRQChr11g0322221, HanXRQChr11g0332781, HanXRQChr14g0437951, HanXRQChr01g0009521, HanXRQChr15g0486391, HanXRQChr12g0378641, HanXRQChr11g0325311, HanXRQChr14g0460101, HanXRQChr17g0559441, HanXRQChr17g0535741, HanXRQChr15g0463181, HanXRQChr03g0074761, HanXRQChr08g0227911, HanXRQChr07g0203691, HanXRQChr10g0286571, HanXRQChr12g0366791, HanXRQChr12g0378681, HanXRQChr09g0262011, HanXRQChr13g0415821,
HanXRQChr17g0570851, HanXRQChr17g0543761, HanXRQChr08g0220891, HanXRQChr12g0378661, HanXRQChr04g0114001, HanXRQChr14g0429611, HanXRQChr13g0415791, HanXRQChr12g0378651, HanXRQChr12g0369581, HanXRQChr12g0378671, HanXRQChr16g0503111, HanXRQChr08g0236981, HanXRQChr07g0201381, HanXRQChr08g0210821, HanXRQChr09g0264741, HanXRQChr16g0500671, HanXRQChr05g0134961, HanXRQChr09g0270611, HanXRQChr06g0165191, HanXRQChr01g0024881, HanXRQChr12g0378631

MapMan bin: Cell wall organisation > cell wall proteins
Identifier: 21.4
Parent bin: Cell wall organisation
Child terms with annotated genes: Cell wall organisation > cell wall proteins > hydroxyproline-rich glycoprotein activities (79); Cell wall organisation > cell wall proteins > expansin activities (46)
